XMP biosynthesis via de novo pathway in Oleidesulfovibrio alaskensis G20

Class: Purine metabolism. Proteins placed by automatic annotation (unreviewed entries).

Sub-pathway: XMP from IMP
Step 1 of 1: IMP dehydrogenase (EC 1.1.1.205). Genes: guaB (Dde_1471, Q311X6)
  IMP + NAD(+) + H2O = XMP + NADH + H(+) [RHEA:11708]
